A KEGG organism pathway
Organism: Pigmentibacter ruber GTC16762
Projected from a reference pathway through KEGG orthologs, so not all of it need apply to this organism.
Only part of this genome's gene assignments is listed here.

Reactions:
  L-Tyrosine <=> 3-(4-Hydroxyphenyl)pyruvate. L-Tyrosine + 2-Oxoglutarate <=> 3-(4-Hydroxyphenyl)pyruvate + L-Glutamate (R00734, EC 2.6.1.9). Catalysed by histidinol-phosphate aminotransferase: hisC (GTC16762_12820).

Name of this pathway: Tyrosine metabolism - Pigmentibacter ruber GTC16762
KEGG pathway prur00350
Class: Metabolism > Amino acid metabolism
